Organism: Solanum lycopersicum
Source: MapMan bin assignment (MapMan store resource 539)

Genes assigned to this bin (2):
- LOC101244383 (protein DELETION OF SUV3 SUPPRESSOR 1(I))
- LOC101249165 (protein DELETION OF SUV3 SUPPRESSOR 1(I))

MapMan bin: RNA processing > RNA export > TREX-2 ribonucleoparticle (RNP) trafficking complex > regulatory component DSS1/Sem1
Identifier: 16.3.3.4
Parent bin: RNA processing > RNA export > TREX-2 ribonucleoparticle (RNP) trafficking complex
